# Glycine, serine and threonine metabolism - Mycolicibacterium smegmatis MC2 155
KEGG pathway msb00260
Organism: Mycolicibacterium smegmatis MC2 155 (Prokaryotes > Bacteria > Actinomycetota > Mycolicibacterium)
The steps and any description are KEGG's general ones. This genome's genes are matched to them by orthology.
Class: Metabolism > Amino acid metabolism

[Threonine biosynthesis, aspartate => homoserine => threonine (module M00018, complete in this genome)]
Step 1: L-Aspartate => 4-Phospho-L-aspartate. ATP + L-Aspartate <=> ADP + 4-Phospho-L-aspartate (R00480, EC 2.7.2.4). Catalysed by aspartate kinase: LJ00_30940.
Step 2: 4-Phospho-L-aspartate => L-Aspartate 4-semialdehyde. L-Aspartate 4-semialdehyde + Orthophosphate + NADP+ <=> 4-Phospho-L-aspartate + NADPH + H+ (R02291, EC 1.2.1.11). Catalysed by aspartate-semialdehyde dehydrogenase: LJ00_30935.
Step 3: L-Aspartate 4-semialdehyde <=> L-Homoserine. L-Homoserine + NAD+ <=> L-Aspartate 4-semialdehyde + NADH + H+ (R01773, EC 1.1.1.3). Catalysed by homoserine dehydrogenase: LJ00_24510. Alternatively: L-Homoserine + NADP+ <=> L-Aspartate 4-semialdehyde + NADPH + H+ (R01775, EC 1.1.1.3). Catalysed by homoserine dehydrogenase: LJ00_24510.
Step 4: L-Homoserine => O-Phospho-L-homoserine. ATP + L-Homoserine <=> ADP + O-Phospho-L-homoserine (R01771, EC 2.7.1.39). Catalysed by homoserine kinase: LJ00_24500.
Step 5: O-Phospho-L-homoserine => L-Threonine. O-Phospho-L-homoserine + H2O <=> L-Threonine + Orthophosphate (R01466, EC 4.2.3.1). Catalysed by threonine synthase: LJ00_24505.

[Ectoine biosynthesis, aspartate => ectoine (module M00033, complete in this genome)]
Step 1: L-Aspartate => 4-Phospho-L-aspartate. Reaction R00480 (LJ00_30940), as in step 1 of module M00018.
Step 2: 4-Phospho-L-aspartate => L-Aspartate 4-semialdehyde. Reaction R02291 (LJ00_30935), as in step 2 of module M00018.
Step 3: L-Aspartate 4-semialdehyde => L-2,4-Diaminobutanoate. L-Glutamate + L-Aspartate 4-semialdehyde <=> 2-Oxoglutarate + L-2,4-Diaminobutanoate (R06977, EC 2.6.1.76). Catalysed by diaminobutyrate-2-oxoglutarate transaminase: LJ00_19375.
Step 4: L-2,4-Diaminobutanoate => N(gamma)-Acetyldiaminobutyrate. L-2,4-Diaminobutanoate + Acetyl-CoA <=> N(gamma)-Acetyldiaminobutyrate + CoA (R06978, EC 2.3.1.178). Catalysed by L-2,4-diaminobutyric acid acetyltransferase: LJ00_19380.
Step 5: N(gamma)-Acetyldiaminobutyrate => Ectoine. N(gamma)-Acetyldiaminobutyrate <=> H2O + Ectoine (R06979, EC 4.2.1.108). Catalysed by L-ectoine synthase: ectC (LJ00_19370).

[Serine biosynthesis, glycerate-3P => serine (module M00020, complete in this genome)]
Step 1: 3-Phospho-D-glycerate <=> 3-Phosphonooxypyruvate. 3-Phospho-D-glycerate + NAD+ <=> 3-Phosphonooxypyruvate + NADH + H+ (R01513, EC 1.1.1.95). Catalysed by D-3-phosphoglycerate dehydrogenase / 2-oxoglutarate reductase: LJ00_11825.
Step 2: 3-Phosphonooxypyruvate <=> O-Phospho-L-serine. O-Phospho-L-serine + 2-Oxoglutarate <=> 3-Phosphonooxypyruvate + L-Glutamate (R04173, EC 2.6.1.52). Catalysed by phosphoserine aminotransferase: LJ00_28105.
Step 3: O-Phospho-L-serine => L-Serine. O-Phospho-L-serine + H2O <=> L-Serine + Orthophosphate (R00582, EC 3.1.3.3). Catalysed by phosphoserine phosphatase: LJ00_05170, LJ00_11545.

[Glycine cleavage system (module M00621, complete in this genome)]
Step 1: Glycine + Lipoylprotein <=> [Protein]-S8-aminomethyldihydrolipoyllysine + CO2 (R03425, EC 1.4.4.2). Catalysed by glycine cleavage system P protein (glycine dehydrogenase): LJ00_18110.
Step 2: [Protein]-S8-aminomethyldihydrolipoyllysine + Tetrahydrofolate <=> Dihydrolipoylprotein + 5,10-Methylenetetrahydrofolate + Ammonia (R04125, EC 2.1.2.10). Catalysed by glycine cleavage system T protein (aminomethyltransferase): LJ00_21205.
Step 3: Dihydrolipoylprotein => Lipoylprotein. Dihydrolipoylprotein + NAD+ <=> Lipoylprotein + NADH + H+ (R03815, EC 1.8.1.4). Catalysed by dihydrolipoyl dehydrogenase: LJ00_04490.
Step 4: From the substrate of step 2: Glycine + Tetrahydrofolate => Ammonia + 5,10-Methylenetetrahydrofolate. Glycine + Tetrahydrofolate + NAD+ <=> 5,10-Methylenetetrahydrofolate + Ammonia + CO2 + NADH + H+ (R01221, EC 1.4.1.27). Catalysed by glycine cleavage system P protein (glycine dehydrogenase): LJ00_18110; dihydrolipoyl dehydrogenase: LJ00_04490; glycine cleavage system T protein (aminomethyltransferase): LJ00_21205; glycine cleavage system H protein: LJ00_18140.

[Cysteine biosynthesis, homocysteine + serine => cysteine (module M00338, complete in this genome)]
Step 1: L-Serine + L-Homocysteine => L-Cystathionine. L-Serine + L-Homocysteine <=> L-Cystathionine + H2O (R01290, EC 4.2.1.22). Catalysed by cystathionine beta-synthase: LJ00_26060.
Step 2: L-Cystathionine <=> L-Cysteine. L-Cystathionine + H2O <=> L-Cysteine + Ammonia + 2-Oxobutanoate (R01001, EC 4.4.1.1). Catalysed by cystathionine gamma-lyase: LJ00_11905.

[Further reactions]
Glycine <=> L-Serine. 5,10-Methylenetetrahydrofolate + Glycine + H2O <=> Tetrahydrofolate + L-Serine (R00945, EC 2.1.2.1). Catalysed by glycine hydroxymethyltransferase: LJ00_25960.
L-Serine => Pyruvate. L-Serine <=> Pyruvate + Ammonia (R00220, EC 4.3.1.17, 4.3.1.19). Catalysed by L-serine dehydratase: LJ00_17115; threonine dehydratase: LJ00_15825, LJ00_17580.
Ectoine => N(alpha)-Acetyl-L-2,4-diaminobutyrate. Ectoine + H2O <=> N(alpha)-Acetyl-L-2,4-diaminobutyrate (R09800, EC 3.5.4.44). Catalysed by ectoine hydrolase: LJ00_12415.
Betaine aldehyde => Betaine. Betaine aldehyde + NAD+ + H2O <=> Betaine + NADH + 2 H+ (R02565, EC 1.2.1.8). Catalysed by betaine-aldehyde dehydrogenase: LJ00_08320.
Betaine aldehyde => Betaine. Betaine aldehyde + NADP+ + H2O <=> Betaine + NADPH + 2 H+ (R02566, EC 1.2.1.8). Catalysed by betaine-aldehyde dehydrogenase: LJ00_08320.
Ectoine => 5-Hydroxyectoine. Ectoine + 2-Oxoglutarate + Oxygen <=> 5-Hydroxyectoine + Succinate + CO2 (R08050, EC 1.14.11.55). Catalysed by ectoine hydroxylase: LJ00_19365.
5-Hydroxyectoine <=> (2S,3S)-2-Acetamido-3-hydroxy-4-aminobutyrate. 5-Hydroxyectoine + H2O <=> (2S,3S)-2-Acetamido-3-hydroxy-4-aminobutyrate (R13638, EC 3.5.4.44). Catalysed by ectoine hydrolase: LJ00_12415.
L-Threonine <=> Glycine. L-Threonine <=> Glycine + Acetaldehyde (R00751, EC 4.1.2.48). Catalysed by threonine aldolase: LJ00_22040.
Aminoacetone => Methylglyoxal. Aminoacetone + H2O + Oxygen <=> Methylglyoxal + Ammonia + Hydrogen peroxide (R02529, EC 1.4.3.21, 1.4.3.4). Catalysed by monoamine oxidase: LJ00_10150; primary-amine oxidase: tynA (LJ00_12575), LJ00_19110.
Glycine <=> L-Allothreonine. L-Allothreonine <=> Glycine + Acetaldehyde (R06171, EC 4.1.2.48). Catalysed by threonine aldolase: LJ00_22040.
L-Threonine => 2-Oxobutanoate. L-Threonine <=> 2-Oxobutanoate + Ammonia (R00996, EC 4.3.1.19). Catalysed by threonine dehydratase: LJ00_15825, LJ00_17580.
L-Serine => L-Cysteine. L-Serine + Hydrogen sulfide <=> L-Cysteine + H2O (R00891, EC 4.2.1.22). Catalysed by cystathionine beta-synthase: LJ00_26060.
L-Serine => Phosphatidylserine. CDP-diacylglycerol + L-Serine <=> CMP + Phosphatidylserine (R01800, EC 2.7.8.8). Catalysed by CDP-diacylglycerol---serine O-phosphatidyltransferase: LJ00_04275.
L-Serine => L-Tryptophan. L-Serine + Indoleglycerol phosphate <=> L-Tryptophan + D-Glyceraldehyde 3-phosphate + H2O (R02722, EC 4.2.1.20). Catalysed by tryptophan synthase alpha chain: LJ00_16015; tryptophan synthase beta chain: LJ00_16010; tryptophan synthase beta chain: LJ00_16445.
D-Glycerate => 2-Phospho-D-glycerate. D-Glycerate + ATP <=> 2-Phospho-D-glycerate + ADP (R08572, EC 2.7.1.165). Catalysed by glycerate 2-kinase: LJ00_12585.
2-Phospho-D-glycerate <=> 3-Phospho-D-glycerate (R01518, EC 5.4.2.11). Catalysed by 2,3-bisphosphoglycerate-dependent phosphoglycerate mutase: gpmA (LJ00_04640), LJ00_31335.

[Modules complete in this genome]
Serine biosynthesis, glycerate-3P => serine (M00020)
Ectoine biosynthesis, aspartate => ectoine (M00033)
Cysteine biosynthesis, homocysteine + serine => cysteine (M00338)
Threonine biosynthesis, aspartate => homoserine => threonine (M00018)
Glycine cleavage system (M00621)
